One subsystem of Gut microbiome atlas model msp_0124, a genome-scale metabolic model of Candidatus Cibiobacter qucibialis (metagenomic species pangenome msp_0124): 37 reactions.
The model file names no subsystems; reactions are grouped by the subsystem or pathway that their identifiers have in BiGG, VMH, KEGG or MetaCyc, so a group may be only a fragment of its pathway.

reaction | equation | compartment | EC | gene rule | PMID
Acetyl-CoA:carbon-dioxide ligase (ADP-forming) | ATP + Acetyl-CoA + H2CO3 <=> ADP + Phosphate + H+ + Malonyl-CoA | cytosol | 6.4.1.2 | - | -
malonyl-ACP:[acyl-carrier-protein] transferase | Malonyl-CoA + ACP <=> CoA + Malonyl-acyl-carrierprotein- | cytosol | 2.3.1.0, 2.3.1.39, 2.3.1.85, 2.3.1.86 | - | -
Octanoyl-[acyl-carrier protein]:malonyl-[acyl-carrier-protein] | H+ + Octanoyl-ACP + Malonyl-acyl-carrierprotein- => CO2 + 3-oxodecanoyl-acp + ACP | cytosol | 2.3.1.41, 2.3.1.85, 2.3.1.86, 2.3.1.179, 2.3.1.180 | - | -
(3R)-3-Hydroxydecanoyl-[acyl-carrier-protein]:NADP+ oxidoreductase | NADPH + H+ + 3-oxodecanoyl-acp => NADP + (R)-3-Hydroxydecanoyl-[acyl-carrier protein] | cytosol | 1.1.1.100, 2.3.1.85, 2.3.1.86 | - | -
(3R)-3-Hydroxybutanoyl-[acyl-carrier-protein] hydro-lyase | (R)-3-Hydroxydecanoyl-[acyl-carrier protein] <=> H2O + (2E)-Decenoyl-[acp] | cytosol | 2.3.1.85, 2.3.1.86, 4.2.1.58, 4.2.1.60, 4.2.1.61 | - | -
Decanoyl-[acyl-carrier protein]:malonyl-CoA | NADH + H+ + (2E)-Decenoyl-[acp] => NAD + Decanoyl-ACP | cytosol | 1.3.1.9, 2.3.1.86 | - | -
Decanoyl-[acyl-carrier protein]:malonyl-[acyl-carrier-protein] | H+ + Decanoyl-ACP + Malonyl-acyl-carrierprotein- => CO2 + 3-oxododecanoyl-acp + ACP | cytosol | 2.3.1.41, 2.3.1.85, 2.3.1.86, 2.3.1.179, 2.3.1.180 | - | -
(3R)-3-Hydroxydodecanoyl-[acyl-carrier-protein]:NADP+ oxidoreductase | NADPH + H+ + 3-oxododecanoyl-acp => NADP + D-3-Hydroxydodecanoyl-[acp] | cytosol | 1.1.1.100, 2.3.1.85, 2.3.1.86 | - | -
(3R)-3-Hydroxybutanoyl-[acyl-carrier-protein] hydro-lyase | D-3-Hydroxydodecanoyl-[acp] <=> H2O + (2E)-Dodecenoyl-[acp] | cytosol | 2.3.1.85, 2.3.1.86, 4.2.1.58, 4.2.1.60, 4.2.1.61 | - | -
Dodecanoyl-[acyl-carrier protein]:malonyl-CoA | NADH + H+ + (2E)-Dodecenoyl-[acp] => NAD + Dodecanoyl-ACP | cytosol | 1.3.1.9, 2.3.1.86 | - | -
dodecanoyl-[acyl-carrier-protein]:malonyl-[acyl-carrier-protein] | H+ + Dodecanoyl-ACP + Malonyl-acyl-carrierprotein- => CO2 + 3-oxotetradecanoyl-acp + ACP | cytosol | 2.3.1.41, 2.3.1.85, 2.3.1.86, 2.3.1.179, 2.3.1.180 | - | -
(3R)-3-Hydroxytetradecanoyl-[acyl-carrier-protein]:NADP+ | NADPH + H+ + 3-oxotetradecanoyl-acp => NADP + HMA | cytosol | 1.1.1.100, 2.3.1.85, 2.3.1.86 | - | -
(3R)-3-Hydroxypalmitoyl-[acyl-carrier-protein] hydro-lyase | HMA <=> H2O + (2E)-Tetradecenoyl-[acp] | cytosol | 2.3.1.85, 2.3.1.86, 4.2.1.61 | - | -
Tetradecanoyl-[acyl-carrier protein]:malonyl-CoA | NADH + H+ + (2E)-Tetradecenoyl-[acp] => NAD + Myristoyl-ACP | cytosol | 1.3.1.9, 2.3.1.86 | - | -
Tetradecanoyl-[acyl-carrier protein]:malonyl-[acyl-carrier-protein] | H+ + Myristoyl-ACP + Malonyl-acyl-carrierprotein- => CO2 + 3-oxohexadecanoyl-acp + ACP | cytosol | 2.3.1.41, 2.3.1.85, 2.3.1.86, 2.3.1.179, 2.3.1.180 | - | -
(3R)-3-Hydroxypalmitoyl-[acyl-carrier-protein]:NADP+ oxidoreductase | NADPH + H+ + 3-oxohexadecanoyl-acp => NADP + R-3-hydroxypalmitoyl-acyl-carrierprotein- | cytosol | 1.1.1.100, 2.3.1.85, 2.3.1.86 | - | -
(3R)-3-Hydroxypalmitoyl-[acyl-carrier-protein] hydro-lyase | R-3-hydroxypalmitoyl-acyl-carrierprotein- <=> H2O + (2E)-Hexadecenoyl-[acp] | cytosol | 2.3.1.85, 2.3.1.86, 4.2.1.61 | - | -
Hexadecanoyl-[acyl-carrier protein]:malonyl-CoA | NADH + H+ + (2E)-Hexadecenoyl-[acp] => NAD + hexadecanoyl-acp | cytosol | 1.3.1.9, 2.3.1.86 | - | -
Dodecanoyl-[acyl-carrier-protein] hydrolase | H2O + Dodecanoyl-ACP => H+ + ddca + ACP | cytosol | 3.1.2.21, 3.1.2.14 | - | -
fatty-acyl-ACP hydrolase | H2O + Decanoyl-ACP => H+ + Decanoate + ACP | cytosol | 3.1.2.14, 3.1.2.- | - | -
butyryl-[acyl-carrier protein]:malonyl-[acyl-carrier-protein] | H+ + Butyryl-ACP + Malonyl-acyl-carrierprotein- => CO2 + 3-Oxohexanoyl-[acp] + ACP | cytosol | 2.3.1.41, 2.3.1.85, 2.3.1.86, 2.3.1.179, 2.3.1.180 | - | -
(3R)-3-Hydroxyhexanoyl-[acyl-carrier-protein]:NADP+ oxidoreductase | NADPH + H+ + 3-Oxohexanoyl-[acp] => NADP + D-3-Hydroxyhexanoyl-[acp] | cytosol | 1.1.1.100, 2.3.1.85, 2.3.1.86 | - | -
(3R)-3-Hydroxybutanoyl-[acyl-carrier-protein] hydro-lyase | D-3-Hydroxyhexanoyl-[acp] <=> H2O + (2E)-Hexenoyl-[acp] | cytosol | 2.3.1.85, 2.3.1.86, 4.2.1.58 | - | -
Hexanoyl-[acyl-carrier protein]:malonyl-CoA | NADH + H+ + (2E)-Hexenoyl-[acp] => NAD + Hexanoyl-ACP | cytosol | 1.3.1.9, 2.3.1.86 | - | -
hexanoyl-[acyl-carrier protein]:malonyl-[acyl-carrier-protein] | H+ + Hexanoyl-ACP + Malonyl-acyl-carrierprotein- => CO2 + 3-oxooctanoyl-acp + ACP | cytosol | 2.3.1.41, 2.3.1.85, 2.3.1.86, 2.3.1.179, 2.3.1.180 | - | -
(3R)-3-Hydroxyoctanoyl-[acyl-carrier-protein]:NADP+ oxidoreductase | NADPH + H+ + 3-oxooctanoyl-acp => NADP + (R)-3-Hydroxyoctanoyl-[acyl-carrier protein] | cytosol | 1.1.1.100, 2.3.1.85, 2.3.1.86 | - | -
(3R)-3-Hydroxybutanoyl-[acyl-carrier-protein] hydro-lyase | (R)-3-Hydroxyoctanoyl-[acyl-carrier protein] <=> H2O + (2E)-Octenoyl-[acp] | cytosol | 2.3.1.85, 2.3.1.86, 4.2.1.58, 4.2.1.59, 4.2.1.61 | - | -
Octanoyl-[acyl-carrier protein]:malonyl-CoA | NADH + H+ + (2E)-Octenoyl-[acp] => NAD + Octanoyl-ACP | cytosol | 1.3.1.9, 2.3.1.86 | - | -
fatty-acyl-ACP hydrolase | H2O + Octanoyl-ACP => H+ + octanoate + ACP | cytosol | 3.1.2.14, 3.1.2.- | - | -
Acyl-[acyl-carrier-protein]:malonyl-[acyl-carrier-protein] | H+ + Malonyl-acyl-carrierprotein- + Acetyl-ACP => CO2 + Acetoacetyl-ACP + ACP | cytosol | 2.3.1.41, 2.3.1.85, 2.3.1.86, 2.3.1.179, 2.3.1.180 | - | -
(3R)-3-Hydroxybutanoyl-[acyl-carrier protein]:NADP+ oxidoreductase | NADP + (R)-3-Hydroxybutanoyl-[acyl-carrier protein] <=> NADPH + H+ + Acetoacetyl-ACP | cytosol | 1.1.1.100, 2.3.1.85, 2.3.1.86 | - | -
Palmitate:CoA ligase (AMP-forming) | ATP + CoA + H+ + Palmitate => PPi + AMP + Palmitoyl-CoA | cytosol | 6.2.1.3 | - | -
(3R)-3-Hydroxybutanoyl-[acyl-carrier-protein] hydro-lyase | (R)-3-Hydroxybutanoyl-[acyl-carrier protein] <=> H2O + But-2-enoyl-[acyl-carrier protein] | cytosol | 4.2.1.58 | - | -
Butyryl-[acyl-carrier protein]:malonyl-CoA | NADH + H+ + But-2-enoyl-[acyl-carrier protein] => NAD + Butyryl-ACP | cytosol | 1.3.1.9, 2.3.1.86 | - | -
3oxoacyl-acp reductase (c18:0) | NADPH + H+ + 3-Oxostearoyl-[acp] => NADP + 3-Hydroxystearoyl-[acp] | cytosol | 1.1.1.100 | - | -
3hydroxyacyl-acp dehydratase (c18:0) | H2O + (2E)-Octadecenoyl-[acp] => 3-Hydroxystearoyl-[acp] | cytosol | 4.2.1.- | - | -
rxn07579 | NADH + H+ + (2E)-Octadecenoyl-[acp] => NAD + Stearoyl-[acyl-carrier protein] | cytosol | 1.3.1.- | - | -

Subsystem: Fatty acid biosynthesis